Glycolysis in Sulfoacidibacillus thermotolerans

Class: Carbohydrate degradation. Proteins placed by automatic annotation (unreviewed entries).

Sub-pathway: D-glyceraldehyde 3-phosphate and glycerone phosphate from D-glucose
Step 2 of 4: glucose-6-phosphate isomerase (EC 5.3.1.9). Genes: pgi (BM613_01220, A0A2U3DBU2)
  alpha-D-glucose 6-phosphate = beta-D-fructose 6-phosphate [RHEA:11816]
Step 3 of 4: 6-phosphofructokinase (EC 2.7.1.11). Genes: pfkA (BM613_05125, A0A2U3DA17)
  beta-D-fructose 6-phosphate + ATP = beta-D-fructose 1,6-bisphosphate + ADP + H(+) [RHEA:16109]

Sub-pathway: D-glyceraldehyde 3-phosphate from glycerone phosphate
Step 1 of 1: triose-phosphate isomerase (EC 5.3.1.1). Genes: tpiA (BM613_08580, A0A2U3D7X1)
  D-glyceraldehyde 3-phosphate = dihydroxyacetone phosphate [RHEA:18585]

Sub-pathway: pyruvate from D-glyceraldehyde 3-phosphate
Step 2 of 5: phosphoglycerate kinase (EC 2.7.2.3). Genes: pgk (BM613_08585, A0A2U3D7Z6)
  (2R)-3-phosphoglycerate + ATP = (2R)-3-phospho-glyceroyl phosphate + ADP [RHEA:14801]
Step 3 of 5: phosphoglycerate mutase (2,3-diphosphoglycerate-dependent) (EC 5.4.2.11); phosphoglycerate mutase (2,3-diphosphoglycerate-independent) (EC 5.4.2.12). Genes: gpmI (BM613_08575, A0A2U3D7X0)
  (2R)-2-phosphoglycerate = (2R)-3-phosphoglycerate [RHEA:15901]
Step 4 of 5: phosphopyruvate hydratase (EC 4.2.1.11). Genes: BM613_08570 (A0A2U3D7W9)
  (2R)-2-phosphoglycerate = phosphoenolpyruvate + H2O [RHEA:10164]
Step 5 of 5: pyruvate kinase (EC 2.7.1.40). Genes: BM613_05120 (A0A2U3D9W2)
  pyruvate + ATP = phosphoenolpyruvate + ADP + H(+) [RHEA:18157]
